One subsystem of SRR22360832_bin.23 (ParkinsonLab/Chicken_microbiome), a genome-scale metabolic model of Candidatus Scatosoma pullistercoris: 19 reactions and 4 genes.

1. diphosphate:D-fructose-6-phosphate 1-phosphotransferase, EC 2.7.1.90
   PPi + D-fructose-6-phosphate → H+ + Phosphate + D-fructose-1,6-bisphosphate  (cytosol)
   Genes: k141_217473_240_1322
   KEGG R00764; MetaNetX MNXR106672

2. D-fructose-1,6-bisphosphate D-glyceraldehyde-3-phosphate-lyase (glycerone-phosphate-forming), EC 4.1.2.13, 4.1.2.7
   D-fructose-1,6-bisphosphate ⇌ Glycerone-phosphate + Glyceraldehyde3-phosphate  (cytosol)
   Genes: k141_59116_3501_4433
   KEGG R01068; MetaNetX MNXR99459

3. Sedoheptulose 1,7-bisphosphate D-glyceraldehyde-3-phosphate-lyase, EC 4.1.2.13, 4.1.2.7
   Sedoheptulose 1,7-bisphosphate ⇌ Glycerone-phosphate + D-Erythrose4-phosphate  (cytosol)
   Genes: k141_59116_3501_4433
   KEGG R01829; MetaNetX MNXR99461

4. D-Fructose 1-phosphate D-glyceraldehyde-3-phosphate-lyase, EC 4.1.2.13, 4.1.2.7
   D-fructose-1-phosphate ⇌ Glycerone-phosphate + D-Glyceraldehyde  (cytosol)
   Genes: k141_59116_3501_4433
   KEGG R02568; MetaNetX MNXR99460

5. beta-D-fructose-1,6-bisphosphate D-glyceraldehyde-3-phosphate-lyase (glycerone-phosphate-forming), EC 4.1.2.13, 4.1.2.7
   1,6-di-O-phosphonato-beta-D-fructofuranose ⇌ Glycerone-phosphate + Glyceraldehyde3-phosphate  (cytosol)
   Genes: k141_59116_3501_4433

6. D-Fructose 6-phosphate:D-glyceraldehyde-3-phosphate glycolaldehyde transferase, EC 2.2.1.1
   D-fructose-6-phosphate + Glyceraldehyde3-phosphate ⇌ D-Xylulose5-phosphate + D-Erythrose4-phosphate  (cytosol)
   Genes: k141_186721_14858_12858
   KEGG R01067; MetaNetX MNXR106812

7. D-Ribulose-5-phosphate 3-epimerase, EC 5.1.3.1
   D-Ribulose5-phosphate ⇌ D-Xylulose5-phosphate  (cytosol)
   Genes: k141_114577_3734_4384
   KEGG R01529; MetaNetX MNXR104083

8. Sedoheptulose-7-phosphate:D-glyceraldehyde-3-phosphate glycolaldehyde transferase, EC 2.2.1.1
   Glyceraldehyde3-phosphate + Sedoheptulose7-phosphate ⇌ ribose-5-phosphate + D-Xylulose5-phosphate  (cytosol)
   Genes: k141_186721_14858_12858
   MetaNetX MNXR107105

9. D-ribose-5-phosphate aldose-ketose-isomerase, EC 5.3.1.6
   ribose-5-phosphate ⇌ D-Ribulose5-phosphate  (cytosol)
   MetaNetX MNXR106809

10. D-ribose-5-phosphate aldose-ketose-isomerase, EC 5.3.1.6
   alpha-D-Ribose 5-phosphate ⇌ D-Ribulose5-phosphate  (cytosol)

11. sedoheptulose-7-phosphate:D-glyceraldehyde-3-phosphate glycolaldehydetransferase, EC 2.2.1.1
   ribose-5-phosphate + Aminofructose 6-phosphate ⇌ Sedoheptulose7-phosphate + Iminoerythrose 4-phosphate  (cytosol)
   Genes: k141_186721_14858_12858
   MetaNetX MNXR110376

12. D-Sedoheptulose-7-phosphate:thiamin diphosphate glycolaldehydetransferase, EC 2.2.1.1
   Sedoheptulose7-phosphate + TPP ⇌ ribose-5-phosphate + 2-(1,2-Dihydroxyethyl)-TPP  (cytosol)
   Genes: k141_186721_14858_12858
   MetaNetX MNXR110600

13. D-xylulose-5-phosphate:thiamin diphosphate glycolaldehydetransferase, EC 2.2.1.1
   D-Xylulose5-phosphate + TPP ⇌ Glyceraldehyde3-phosphate + 2-(1,2-Dihydroxyethyl)-TPP  (cytosol)
   Genes: k141_186721_14858_12858
   KEGG R06861; MetaNetX MNXR110598

14. Sedoheptulose-7-phosphate:D-glyceraldehyde-3-phosphate glycolaldehyde transferase, EC 2.2.1.1
   Glyceraldehyde3-phosphate + Sedoheptulose7-phosphate ⇌ D-Xylulose5-phosphate + alpha-D-Ribose 5-phosphate  (cytosol)
   Genes: k141_186721_14858_12858

15. beta-D-Fructose 6-phosphate:D-glyceraldehyde-3-phosphate glycolaldehyde transferase, EC 2.2.1.1
   Glyceraldehyde3-phosphate + 6-O-phosphonato-beta-D-fructofuranose ⇌ D-Xylulose5-phosphate + D-Erythrose4-phosphate  (cytosol)
   Genes: k141_186721_14858_12858

16. sedoheptulose-7-phosphate:D-glyceraldehyde-3-phosphate glycolaldehydetransferase, EC 2.2.1.1
   Aminofructose 6-phosphate + alpha-D-Ribose 5-phosphate ⇌ Sedoheptulose7-phosphate + Iminoerythrose 4-phosphate  (cytosol)
   Genes: k141_186721_14858_12858

17. D-Sedoheptulose-7-phosphate:thiamin diphosphate glycolaldehydetransferase, EC 2.2.1.1
   Sedoheptulose7-phosphate + TPP ⇌ 2-(1,2-Dihydroxyethyl)-TPP + alpha-D-Ribose 5-phosphate  (cytosol)
   Genes: k141_186721_14858_12858

18. diphosphate:beta-D-fructose-6-phosphate 1-phosphotransferase, EC 2.7.1.90
   PPi + 6-O-phosphonato-beta-D-fructofuranose → H+ + Phosphate + 1,6-di-O-phosphonato-beta-D-fructofuranose  (cytosol)
   Genes: k141_217473_240_1322

19. Ribulose Phosphate 3 Epimerase, EC 5.1.3.1
   L-ribulose-5-phosphate ⇌ L-Xylulose 5-phosphate  (cytosol)
   Genes: k141_114577_3734_4384

Genes: k141_217473_240_1322, k141_186721_14858_12858, k141_59116_3501_4433, k141_114577_3734_4384

Subsystem: pentose phosphate pathway (non-oxidative branch) II